# Cell cycle organisation > mitosis and meiosis > chromatin condensation > condensin I complex > component CAP-H

Organism: Spirodela polyrhiza
Source: MapMan bin assignment (PLAZA 5.0)

Genes assigned to this bin (1):
- Spipo8G0068900

Identifier: 13.3.1.2.3
Parent bin: Cell cycle organisation > mitosis and meiosis > chromatin condensation > condensin I complex
